Exchange and demand reactions in unclassified Niameybacter (metagenomic species pangenome msp_1679)
Subsystem of Gut microbiome atlas model msp_1679, a genome-scale metabolic model of unclassified Niameybacter (metagenomic species pangenome msp_1679). It holds 135 reactions.

Boundary reactions, boundary, both ways: Cl-; Cu2+; Mg; Ca2+; H2O; H2; Fe2+; fe3; L-Alanine; L-Arginine; L-Asparagine; L-Aspartate; L-Cysteine; L-Glutamate; L-Glutamine; L-Histidine; L-Isoleucine; L-Leucine; L-Lysine; L-Methionine; L-Phenylalanine; L-Threonine; L-Tryptophan; L-Tyrosine; L-Valine; Glycine; L-Proline; Mn2+; Co2+; Folate; H+; Zn2+; L-Serine.
Boundary reactions, boundary, enters the system: Sulfate; Nitrite; Phosphate; D-Glucose; Adenosine; AMP; Deoxyadenosine; D-Ribose; Heme; HYXN; Inosine; LACT; L-Arabinose; Maltose; Niacin; Pyridoxal; Riboflavin; Sucrose; Thymidine; Thyminose; Uracil; Uridine; PAN; D-Fructose; D-Mannose; beta D-Galactose; Starch; Melibiose.
Boundary reactions, boundary, leaves the system: NH3; Biomass; Butyrate; D-Lactate; Ethanol; Formate; Propionate; CO2; Acetate; Succinate; (S,S)-2,3-Butanediol; H2S; Acetaldehyde; Choline; Acetoacetate; Formaldehyde; Fumarate; indol; Isovaleric acid.
Boundary reactions, boundary, closed by default: O2; Amylotriose; BIOT; Cytidine; Cytosine; D-Alanine; Deoxyguanosine; Deoxyinosine; Deoxyuridine; D-Serine; GLUM; Glycerol; GSH; Guanine; Homocysteine; L-Inositol; Ornithine; PPi; XAN; 5'-Deoxyadenosine; Calomide; Cbl; Citrate; Cys-Gly; Maltohexaose; Methanol; N-Acetyl-D-glucosamine; PM; Putrescine; Sorbitol; Spermidine; Taurine; Thiamin; Oxidized glutathione; Adenine; Nicotinamide; 4-Hydroxybenzoate; D-Glutamate; N-Acetyl-D-mannosamine; Siroheme; Selenate; Menaquinone 7; 2-Demethylmenaquinone 8; Menaquinone 8; Ubiquinone-8; ABEE; Neu5Ac; Nicotinamide ribonucleotide; Cholesterol; L-Fucose; Arabinan; Amylose; Melitose; H2O2; Sulfite.